Glycogen biosynthesis in Kribbella jiaozuonensis

Class: Glycan biosynthesis. Proteins placed by automatic annotation (unreviewed entries).

Member: glucose-1-phosphate adenylyltransferase (EC 2.7.7.27). Genes: glgC (FDA38_34105, A0A4U3LIH4)
  alpha-D-glucose 1-phosphate + ATP + H(+) = ADP-alpha-D-glucose + diphosphate [RHEA:12120]
Member: maltokinase (EC 2.7.1.175). Genes: FDA38_39985 (A0A4U3LDE7)
  D-maltose + ATP = alpha-maltose 1-phosphate + ADP + H(+) [RHEA:31915]
Other members. Genes: glgB (FDA38_39995, A0A4U3LDR6)
